One subsystem of ccrgem Chondrus 1.3, a genome-scale metabolic model of Chondrus crispus: 6 reactions and 7 genes.

reaction | equation | compartment | EC | gene rule | PMID
acetyl-CoA acetyltransferase | 2 acetyl-CoA <-> CoA + acetoacetyl-CoA | cytosol | - | (CHC_T00008981001_1) or (CHC_T00009349001_1) or (CHC_T00008981001) | -
(S)-3-Hydroxybutanoyl-CoA:NAD+ oxidoreductase | (S)-3-hydroxybutanoyl-CoA + NAD+ <-> H+ + NADH + acetoacetyl-CoA | cytosol | - | (CHC_T00008557001_1) or (CHC_T00009349001_1) or (CHC_T00009422001_1) or (CHC_T00008882001_1) | -
(S)-3-hydroxybutanoyl-CoA dehydrogenase | (S)-3-hydroxybutanoyl-CoA <-> H2O + crotonyl-CoA | cytosol | - | (CHC_T00009110001_1) or (CHC_T00008882001_1) or (CHC_T00009349001_1) | -
crotonyl-CoA reductase (NAD+) | H+ + crotonyl-CoA + NADH -> butanoyl-CoA + NAD+ | cytosol | - | - | -
butyraldehyde:NAD+ oxidoreductase (CoA-acetylating) | butan-1-al + CoA + NAD(P)+ <-> NAD(P)H + H+ + butanoyl-CoA | cytosol | - | - | -
rxn02527 | butan-1-ol + NAD+ <-> NADH + H+ + butan-1-al | cytosol | - | - | -

Genes: CHC_T00008981001_1, CHC_T00009349001_1, CHC_T00008981001, CHC_T00009110001_1, CHC_T00008882001_1, CHC_T00008557001_1, CHC_T00009422001_1

Subsystem: pyruvate fermentation to butanol II (engineered)